IMP biosynthesis via salvage pathway in Sinorhizobium alkalisoli

Class: Purine metabolism. Proteins placed by automatic annotation (unreviewed entries).

Sub-pathway: IMP from hypoxanthine
Step 1 of 1: hypoxanthine phosphoribosyltransferase (EC 2.4.2.8). Genes: A8M32_15340 (A0A1E3VAQ9)
  IMP + diphosphate = hypoxanthine + 5-phospho-alpha-D-ribose 1-diphosphate [RHEA:17973]
  GMP + diphosphate = guanine + 5-phospho-alpha-D-ribose 1-diphosphate [RHEA:25424]
